A KEGG organism pathway
Organism: Methanobrevibacter smithii (Prokaryotes > Archaea > Methanobacteriota > Methanobrevibacter)
Genes are placed on KEGG's reference pathway by orthology. The organism may not use every step.

[Reaction sequence 1 (genes listed for only part of it)]
(1) Oxaloacetate => Phosphoenolpyruvate. Reaction R00431 or R00726 or R00341. No gene is listed for this step.
(2) Phosphoenolpyruvate <=> 2-Phospho-D-glycerate. 2-Phospho-D-glycerate <=> Phosphoenolpyruvate + H2O (R00658, EC 4.2.1.11). Catalysed by enolase 1/2/3: Msm_1435.
(3) 2-Phospho-D-glycerate <=> 3-Phospho-D-glycerate (R01518, EC 5.4.2.12). Catalysed by 2,3-bisphosphoglycerate-independent phosphoglycerate mutase: Msm_0153, Msm_0657.
(4) 3-Phospho-D-glycerate <=> 3-Phospho-D-glyceroyl phosphate. ATP + 3-Phospho-D-glycerate <=> ADP + 3-Phospho-D-glyceroyl phosphate (R01512, EC 2.7.2.3). Catalysed by phosphoglycerate kinase: Msm_0918.
(5) 3-Phospho-D-glyceroyl phosphate <=> D-Glyceraldehyde 3-phosphate. D-Glyceraldehyde 3-phosphate + Orthophosphate + NAD+ <=> 3-Phospho-D-glyceroyl phosphate + NADH + H+ (R01061, EC 1.2.1.59). Catalysed by glyceraldehyde-3-phosphate dehydrogenase (NAD(P)+) (phosphorylating): Msm_0962. Alternatively: D-Glyceraldehyde 3-phosphate + Orthophosphate + NADP+ <=> 3-Phospho-D-glyceroyl phosphate + NADPH + H+ (R01063, EC 1.2.1.59). Catalysed by glyceraldehyde-3-phosphate dehydrogenase (NAD(P)+) (phosphorylating): Msm_0962.
(6) D-Glyceraldehyde 3-phosphate <=> Glycerone phosphate (R01015, EC 5.3.1.1). Catalysed by triosephosphate isomerase (TIM): Msm_0919.
(7) Glycerone phosphate + D-Glyceraldehyde 3-phosphate <=> D-Fructose 1,6-bisphosphate. D-Fructose 1,6-bisphosphate <=> Glycerone phosphate + D-Glyceraldehyde 3-phosphate (R01068, EC 4.1.2.13). Catalysed by fructose 1,6-bisphosphate aldolase/phosphatase: Msm_0615; fructose-bisphosphate aldolase / 2-amino-3,7-dideoxy-D-threo-hept-6-ulosonate synthase: Msm_0056.
(8) D-Fructose 1,6-bisphosphate => D-Fructose 6-phosphate. D-Fructose 1,6-bisphosphate + H2O <=> D-Fructose 6-phosphate + Orthophosphate (R00762, EC 3.1.3.11). Catalysed by fructose 1,6-bisphosphate aldolase/phosphatase: Msm_0615.

[Further reactions]
- Pyruvate <=> Acetyl-CoA. 2 Reduced ferredoxin + Acetyl-CoA + CO2 + 2 H+ <=> 2 Oxidized ferredoxin + Pyruvate + CoA (R01196, EC 1.2.7.1, 1.2.7.11). Catalysed by pyruvate ferredoxin oxidoreductase alpha subunit: Msm_0559; pyruvate ferredoxin oxidoreductase beta subunit: Msm_0560; pyruvate ferredoxin oxidoreductase delta subunit: Msm_0558; pyruvate ferredoxin oxidoreductase gamma subunit: Msm_0557; 2-oxoglutarate/2-oxoacid ferredoxin oxidoreductase subunit alpha: Msm_0927; 2-oxoglutarate/2-oxoacid ferredoxin oxidoreductase subunit beta: Msm_0926.
- Enzyme N6-(dihydrolipoyl)lysine <=> Enzyme N6-(lipoyl)lysine. Enzyme N6-(dihydrolipoyl)lysine + NAD+ <=> Enzyme N6-(lipoyl)lysine + NADH + H+ (R07618, EC 1.8.1.4). Catalysed by dihydrolipoyl dehydrogenase: Msm_0637.
- Pyruvate <=> Phosphoenolpyruvate. ATP + Pyruvate + H2O <=> AMP + Phosphoenolpyruvate + Orthophosphate (R00199, EC 2.7.9.2). Catalysed by pyruvate, water dikinase: Msm_0988.
- Acetyl-CoA => Acetate. ATP + Acetate + CoA <=> ADP + Acetyl-CoA + Orthophosphate (R00229, EC 6.2.1.13). Catalysed by acetate---CoA ligase (ADP-forming): Msm_1471.
- Acetate => Acetyl-CoA. ATP + Acetate + CoA <=> AMP + Diphosphate + Acetyl-CoA (R00235, EC 6.2.1.1). Catalysed by acetyl-CoA synthetase: Msm_0330.
- D-Glucose 1-phosphate <=> alpha-D-Glucose 6-phosphate (R00959, EC 5.4.2.2). Catalysed by phosphomannomutase / phosphoglucomutase: Msm_0648.

[Compounds on the reference map, across all species]
Pyruvate; Acetyl-CoA; D-Glucose; Acetate; Oxaloacetate; Thiamin diphosphate; Phosphoenolpyruvate; Acetaldehyde; D-Fructose 6-phosphate; D-Glucose 1-phosphate; Glycerone phosphate; D-Glyceraldehyde 3-phosphate; (S)-Lactate; 3-Phospho-D-glycerate; beta-D-Glucose; 3-Phospho-D-glyceroyl phosphate; alpha-D-Glucose; D-Fructose 1,6-bisphosphate; Ethanol; 2-Phospho-D-glycerate; alpha-D-Glucose 6-phosphate; 2,3-Bisphospho-D-glycerate; beta-D-Glucose 6-phosphate; Salicin; 2-(alpha-Hydroxyethyl)thiamine diphosphate; Arbutin; Arbutin 6-phosphate; Salicin 6-phosphate; Enzyme N6-(lipoyl)lysine; Enzyme N6-(dihydrolipoyl)lysine; [Dihydrolipoyllysine-residue acetyltransferase] S-acetyldihydrolipoyllysine

Name of this pathway: Glycolysis / Gluconeogenesis - Methanobrevibacter smithii
KEGG pathway msi00010
Class: Metabolism > Carbohydrate metabolism

Glycolysis is the process of converting glucose into pyruvate and generating small amounts of ATP (energy) and NADH (reducing power). It is a central pathway that produces important precursor metabolites: six-carbon compounds of glucose-6P and fructose-6P and three-carbon compounds of glycerone-P, glyceraldehyde-3P, glycerate-3P, phosphoenolpyruvate, and pyruvate. Acetyl-CoA, another important precursor metabolite, is produced by oxidative decarboxylation of pyruvate. When the enzyme genes of this pathway are examined in completely sequenced genomes, the reaction steps of three-carbon compounds from glycerone-P to pyruvate form a conserved core module, which is found in almost all organisms and which sometimes contains operon structures in bacterial genomes. Gluconeogenesis is a synthesis pathway of glucose from noncarbohydrate precursors. It is essentially a reversal of glycolysis with minor variations of alternative paths.

[Modules complete in this genome]
- Pyruvate oxidation, pyruvate => acetyl-CoA (M00307)

[Related pathways]
- Citrate cycle (TCA cycle); Pentose phosphate pathway; Starch and sucrose metabolism; Pyruvate metabolism; Propanoate metabolism; Carbon fixation by Calvin cycle
